# Chromatin organisation > post-translational histone modification > PRC1 bifunctional histone ubiquitination and methylation reader complex > core components > modification writer component BMI1

Organism: Selaginella moellendorffii
Source: MapMan bin assignment (PLAZA 5.0)

Genes assigned to this bin (2):
- SMO118G0230
- SMO358G0746

Identifier: 12.3.6.1.1
Parent bin: Chromatin organisation > post-translational histone modification > PRC1 bifunctional histone ubiquitination and methylation reader complex > core components
